A KEGG organism pathway
Organism: Cytobacillus sp. BC1816 (Prokaryotes > Bacteria > Bacilli > Cytobacillus)
Derived from the reference map by orthology, which does not show that the pathway is active here.
Only part of this genome's gene assignments is listed here.

[Genes]
  uvrB (ACR42H_23920): excinuclease ABC subunit B [K03702]

The pathway described above: Nucleotide excision repair - Cytobacillus sp. BC1816
KEGG pathway cyx03420
Class: Genetic Information Processing > Replication and repair
